PPFIA4: predicted functional interactions
Reactome functional interaction network. Organism: Homo sapiens.

- PPFIA4 has a predicted functional interaction (classifier score) with PPFIA2 (0.92), PPFIA3 (0.91).